Organism: Allosphingosinicella deserti. Proteins placed by automatic annotation (unreviewed entries).

Sub-pathway: (S)-tetrahydrodipicolinate from L-aspartate
Step 1 of 4: aspartate kinase (EC 2.7.2.4). Genes: C7I55_02660 (A0A2P7QZA5)
  L-aspartate + ATP = 4-phospho-L-aspartate + ADP [RHEA:23776]
Step 2 of 4: aspartate-semialdehyde dehydrogenase (EC 1.2.1.11). Genes: asd (C7I55_09580, A0A2P7QRJ1)
  L-aspartate 4-semialdehyde + phosphate + NADP(+) = 4-phospho-L-aspartate + NADPH + H(+) [RHEA:24284]
Step 3 of 4: 4-hydroxy-tetrahydrodipicolinate synthase (EC 4.3.3.7). Genes: dapA (C7I55_23075, A0A2P7QHF5), dapA (C7I55_01255, A0A2P7QYN3)
  L-aspartate 4-semialdehyde + pyruvate = (2S,4S)-4-hydroxy-2,3,4,5-tetrahydrodipicolinate + H2O + H(+) [RHEA:34171]
Step 4 of 4: 4-hydroxy-tetrahydrodipicolinate reductase (EC 1.17.1.8). Genes: dapB (C7I55_09885, A0A2P7QRP1)
  (S)-2,3,4,5-tetrahydrodipicolinate + NAD(+) + H2O = (2S,4S)-4-hydroxy-2,3,4,5-tetrahydrodipicolinate + NADH + H(+) [RHEA:35323]
  (S)-2,3,4,5-tetrahydrodipicolinate + NADP(+) + H2O = (2S,4S)-4-hydroxy-2,3,4,5-tetrahydrodipicolinate + NADPH + H(+) [RHEA:35331]

Sub-pathway: LL-2,6-diaminopimelate from (S)-tetrahydrodipicolinate (succinylase route)
Step 1 of 3: 2,3,4,5-tetrahydropyridine-2,6-dicarboxylate N-succinyltransferase (EC 2.3.1.117). Genes: dapD (C7I55_04915, A0A2P7QUK6)
  (S)-2,3,4,5-tetrahydrodipicolinate + succinyl-CoA + H2O = (S)-2-succinylamino-6-oxoheptanedioate + CoA [RHEA:17325]
Step 3 of 3: succinyl-diaminopimelate desuccinylase (EC 3.5.1.18). Genes: dapE (C7I55_20445, A0A2P7QJA1)
  N-succinyl-(2S,6S)-2,6-diaminopimelate + H2O = (2S,6S)-2,6-diaminopimelate + succinate [RHEA:22608]

Sub-pathway: DL-2,6-diaminopimelate from LL-2,6-diaminopimelate
Step 1 of 1: diaminopimelate epimerase (EC 5.1.1.7). Genes: dapF (C7I55_12475, A0A2P7QN89)
  (2S,6S)-2,6-diaminopimelate = meso-2,6-diaminopimelate [RHEA:15393]

Sub-pathway: L-lysine from DL-2,6-diaminopimelate
Step 1 of 1: diaminopimelate decarboxylase (EC 4.1.1.20). Genes: lysA (C7I55_02665, A0A2P7QZB6)
  meso-2,6-diaminopimelate + H(+) = L-lysine + CO2 [RHEA:15101]

Pathway: L-lysine biosynthesis via DAP pathway (amino-acid biosynthesis) in Allosphingosinicella deserti.
